MapMan bin: Cytoskeleton organisation > microfilament network
Species: Oryza sativa ssp. japonica
Database: MapMan bin assignment (PLAZA 5.0)
Identifier: 20.2
Parent bin: Cytoskeleton organisation
Child terms with annotated genes: Cytoskeleton organisation > microfilament network > actin filament protein (8); Cytoskeleton organisation > microfilament network > actin polymerisation (57); Cytoskeleton organisation > microfilament network > actin organisation (7); Cytoskeleton organisation > microfilament network > myosin microfilament-based motor protein activities (22); Cytoskeleton organisation > microfilament network > actin-membrane compartment interaction (13)

Cytoskeleton organisation > microfilament network > actin filament protein (8):
LOC4333919, LOC4349863, LOC4349087, LOC4338914, LOC4334702, LOC9269066, LOC4351585, LOC4337566

Cytoskeleton organisation > microfilament network > actin polymerisation (57):
LOC107277944, LOC4323993, LOC4325107, LOC4325847, LOC4326639, LOC4327017, LOC4327786, LOC4328384, LOC4328824, LOC4329816, LOC4329867, LOC4330233, LOC4330541, LOC4331146, LOC4331242, LOC4331593, LOC4331986, LOC4332220, LOC4332556, LOC4332869, LOC4332978, LOC4334307, LOC4334594, LOC4334595, LOC4334780,
LOC4334883, LOC4336061, LOC4336383, LOC4336623, LOC4336902, LOC4337546, LOC4337605, LOC4337837, LOC4339750, LOC4340155, LOC4341731, LOC4343018, LOC4343240, LOC4343520, LOC4343760, LOC4343793, LOC4345036, LOC4346211, LOC4347588, LOC4347999, LOC4348316, LOC4348317, LOC4348378, LOC4349142, LOC4350726,
LOC4352848, LOC9267838, LOC9268854, Os01g0191150, OsFH7, OsFH9, OsSCAR3

Cytoskeleton organisation > microfilament network > actin organisation (7):
LOC107278137, LOC4327548, LOC4332907, LOC4333945, LOC4344078, LOC4345716, LOC4349991

Cytoskeleton organisation > microfilament network > myosin microfilament-based motor protein activities (22):
LOC112936089, LOC4330906, LOC4331144, LOC4332315, LOC4333867, LOC4334102, LOC4334441, LOC4334867, LOC4335220, LOC4338389, LOC4341074, LOC4343605, LOC4345203, LOC4346468, LOC4347818, LOC4348352, LOC4348620, LOC4348961, LOC4349620, LOC4351339, LOC9271693, Os10g0395150

Cytoskeleton organisation > microfilament network > actin-membrane compartment interaction (13):
LOC4325186, LOC4344216, LOC107275429, LOC107277721, Os12g0605200, LOC4339048, LOC4327456, LOC4325188, LOC4337926, LOC4324309, LOC4331702, LOC4344401, Os10g0422075
